Organism: Helianthus annuus
Source: MapMan bin assignment (PLAZA 5.0)

Translocator (4):
HanXRQChr11g0342581, HanXRQChr11g0342591, HanXRQChr11g0342621, HanXRQChr17g0552681

MapMan bin: Carbohydrate metabolism > sucrose metabolism > triose-phosphate translocation
Identifier: 3.1.1
Parent bin: Carbohydrate metabolism > sucrose metabolism
Child terms with annotated genes: Carbohydrate metabolism > sucrose metabolism > triose-phosphate translocation > triose phosphate:phosphate translocator (4)
